NAD(+) biosynthesis in Saccharimonas aalborgensis (SeqCode)

Class: Cofactor biosynthesis. Proteins placed by automatic annotation (unreviewed entries).

Sub-pathway: NAD(+) from deamido-NAD(+) (ammonia route)
Step 1 of 1: NAD(+) synthase (EC 6.3.1.5). Genes: nadE (L336_0194, R4PK57)
  deamido-NAD(+) + NH4(+) + ATP = AMP + diphosphate + NAD(+) + H(+) [RHEA:21188]

Not placed at a step:
Other members. Genes: L336_0200 (R4PM23)
